UMP biosynthesis via de novo pathway in Streptomyces lincolnensis

Class: Pyrimidine metabolism. Proteins placed by automatic annotation (unreviewed entries).

Sub-pathway: (S)-dihydroorotate from bicarbonate
Step 1 of 3: carbamoyl-phosphate synthase (glutamine-hydrolyzing) (EC 6.3.5.5); glutaminase (EC 3.5.1.2). Genes: carA (SLINC_1666, A0A1B1M5G1)
  hydrogencarbonate + L-glutamine + 2 ATP + H2O = carbamoyl phosphate + L-glutamate + 2 ADP + phosphate + 2 H(+) [RHEA:18633]
  L-glutamine + H2O = L-glutamate + NH4(+) [RHEA:15889]
Step 1 of 3: carbamoyl-phosphate synthase (glutamine-hydrolyzing) (EC 6.3.5.5); carbamoyl-phosphate synthase (ammonia) (EC 6.3.4.16). Genes: carB (SLINC_1665, A0A1B1M5G8)
  hydrogencarbonate + L-glutamine + 2 ATP + H2O = carbamoyl phosphate + L-glutamate + 2 ADP + phosphate + 2 H(+) [RHEA:18633]
  hydrogencarbonate + NH4(+) + 2 ATP = carbamoyl phosphate + 2 ADP + phosphate + 2 H(+) [RHEA:18029]
Step 2 of 3: aspartate carbamoyltransferase (EC 2.1.3.2). Genes: pyrB (SLINC_1669, A0A1B1M636)
  carbamoyl phosphate + L-aspartate = N-carbamoyl-L-aspartate + phosphate + H(+) [RHEA:20013]
Step 3 of 3: dihydroorotase (EC 3.5.2.3). Genes: pyrC (SLINC_1668, A0A1B1M667)
  (S)-dihydroorotate + H2O = N-carbamoyl-L-aspartate + H(+) [RHEA:24296]

Sub-pathway: orotate from (S)-dihydroorotate (quinone route)
Step 1 of 1: dihydroorotate dehydrogenase (quinone) (EC 1.3.5.2). Genes: pyrD (SLINC_1664, A0A1B1M5G3)
  (S)-dihydroorotate + a quinone = orotate + a quinol [RHEA:30187]

Sub-pathway: UMP from orotate
Step 1 of 2: orotate phosphoribosyltransferase (EC 2.4.2.10). Genes: pyrE (SLINC_4596, A0A1B1MDW8)
  orotidine 5'-phosphate + diphosphate = orotate + 5-phospho-alpha-D-ribose 1-diphosphate [RHEA:10380]
Step 2 of 2: orotidine-5'-phosphate decarboxylase (EC 4.1.1.23). Genes: pyrF (SLINC_1663, A0A1B1M609)
  orotidine 5'-phosphate + H(+) = UMP + CO2 [RHEA:11596]
